One subsystem of EMBL GEMs Leptospira interrogans serovar Lai str 56601, a genome-scale metabolic model of Leptospira interrogans serovar Lai str 56601: 10 reactions and 9 genes.
The model file names no subsystems; reactions are grouped by the subsystem or pathway that their identifiers have in BiGG, VMH, KEGG or MetaCyc, so a group may be only a fragment of its pathway.

reaction | equation | compartment | EC | gene rule | PMID
N-Acetylneuraminate pyruvate-lyase | N-Acetyl-D-mannosamine + H2O + Phosphoenolpyruvate → N-Acetylneuraminate + Phosphate | cytosol | 2.5.1.56 | NP_711790.1 | -
Murein D,D-carboxypeptidase (murein5p3p) (periplasm) | H2O + Two linked disacharide pentapeptide and tripeptide murein units (uncrosslinked, middle of chain) → D-Alanine + Two linked disacharide tetrapeptide and tripeptide murein units (uncrosslinked, middle of chain) | periplasm | 3.4.16.4 | - | -
Murein polymerizing transglycosylase | 2 Undecaprenyl-diphospho-N-acetylmuramoyl-(N-acetylglucosamine)-L-ala-D-glu-meso-2,6-diaminopimeloyl-D-ala-D-ala [cytosol] → 2 H+ [cytosol] + 2 Undecaprenyl diphosphate [cytosol] + Two linked disacharide pentapeptide murein units (uncrosslinked, middle of chain) [periplasm] | several | - | NP_711190.1 or NP_711402.1 or NP_712368.2 or NP_713872.1 or NP_713878.1 or NP_714197.1 or (NP_711916.1 and NP_712368.2) or (NP_711916.1 and NP_714197.1) | -
Murein crosslinking transpeptidase 1A:(A2pm->D-ala) (periplasm) | Two linked disacharide pentapeptide murein units (uncrosslinked, middle of chain) → D-Alanine + Two disacharide linked murein units, pentapeptide crosslinked tetrapeptide (A2pm->D-ala) (middle of chain) | periplasm | - | NP_712936.1 or NP_713872.1 or NP_714197.1 | -
Murein D,D-carboxypeptidase (murein5px4p) (periplasm) | H2O + Two disacharide linked murein units, pentapeptide crosslinked tetrapeptide (A2pm->D-ala) (middle of chain) → D-Alanine + Two disacharide linked murein units, tetrapeptide corsslinked tetrapeptide (A2pm->D-ala) (middle of chain) | periplasm | 3.4.16.4 | - | -
Murein crosslinking transpeptidase 1B:(A2pm->A2pm) (periplasm) | Two linked disacharide pentapeptide murein units (uncrosslinked, middle of chain) → D-Alanyl-D-alanine + Two disacharide linked murein units, pentapeptide corsslinked tripeptide (A2pm->A2pm) (middle of chain) | periplasm | - | NP_712936.1 or NP_713872.1 or NP_714197.1 | -
Murein L,D-carboxypeptidase (murein5px3p) (periplasm) | H2O + Two disacharide linked murein units, pentapeptide corsslinked tripeptide (A2pm->A2pm) (middle of chain) → D-Alanyl-D-alanine + Two disacharide linked murein units, tripeptide crosslinked tripeptide (A2pm->A2pm) (middle of chain) | periplasm | 3.4.17.13 | - | -
Murein polymerizing transglycosylase 2 (three linked units) | Undecaprenyl-diphospho-N-acetylmuramoyl-(N-acetylglucosamine)-L-ala-D-glu-meso-2,6-diaminopimeloyl-D-ala-D-ala [cytosol] + Two linked disacharide pentapeptide murein units (uncrosslinked, middle of chain) [periplasm] → H+ [cytosol] + Undecaprenyl diphosphate [cytosol] + Three linked disacharide pentapeptide murein units (uncrosslinked, middle of chain) [periplasm] | several | - | NP_712368.2 or NP_713872.1 or NP_714197.1 or (NP_711916.1 and NP_712368.2) or (NP_711916.1 and NP_714197.1) | -
Murein crosslinking transpeptidase 1A:(A2pm->D-ala) (periplasm) | Three linked disacharide pentapeptide murein units (uncrosslinked, middle of chain) → 2 D-Alanine + Three disacharide linked murein units (pentapeptide crosslinked tetrapeptide (A2pm->D-ala) tetrapeptide corsslinked tetrapeptide (A2pm->D-ala)) (middle of chain) | periplasm | - | NP_712936.1 or NP_713872.1 or NP_714197.1 | -
Murein D,D-carboxypeptidase (murein5px4px4p) (periplasm) | H2O + Three disacharide linked murein units (pentapeptide crosslinked tetrapeptide (A2pm->D-ala) tetrapeptide corsslinked tetrapeptide (A2pm->D-ala)) (middle of chain) → D-Alanine + Three disacharide linked murein units (tetrapeptide crosslinked tetrapeptide (A2pm->D-ala) & tetrapeptide corsslinked tetrapeptide (A2pm->D-ala)) (middle of chain) | periplasm | 3.4.16.4 | - | -

Genes: NP_711790.1, NP_712936.1, NP_713872.1, NP_714197.1, NP_711190.1, NP_711402.1, NP_712368.2, NP_713878.1, NP_711916.1

Subsystem: Murein Biosynthesis